GMP biosynthesis in Actinomadura luteofluorescens

Class: Purine metabolism. Proteins placed by automatic annotation (unreviewed entries).

Sub-pathway: GMP from XMP (L-Gln route)
Step 1 of 1: GMP synthase (glutamine-hydrolyzing) (EC 6.3.5.2). Genes: guaA (BJY14_005225, A0A7Y9EKC1)
  XMP + L-glutamine + ATP + H2O = GMP + L-glutamate + AMP + diphosphate + 2 H(+) [RHEA:11680]
